GDP-alpha-D-mannose biosynthesis in Thioalkalivibrio versutus

Class: Nucleotide-sugar biosynthesis. Proteins placed by automatic annotation (unreviewed entries).

Sub-pathway: GDP-alpha-D-mannose from alpha-D-mannose 1-phosphate (GTP route)
Step 1 of 1: mannose-1-phosphate guanylyltransferase (EC 2.7.7.13). Genes: cpsB (TVD_05825, A0A0G3G3C2)
  alpha-D-mannose 1-phosphate + GTP + H(+) = GDP-alpha-D-mannose + diphosphate [RHEA:15229]
